Organism: Gossypium hirsutum
Source: MapMan bin assignment (PLAZA 5.0)

Genes assigned to this bin (2):
- Gohir.A06G147200
- Gohir.D06G153000

MapMan bin: RNA processing > RNA modification > mRNA methylation > N6-methylated AMP degradation > N6-methylated-AMP deaminase (MAPDA/ADAL)
Identifier: 16.5.8.4.1
Parent bin: RNA processing > RNA modification > mRNA methylation > N6-methylated AMP degradation
